Coenzyme metabolism > iron-sulfur cluster assembly machinery > plastidial SUF system > assembly phase > SUF-SE sulfur transfer complex
Solanum tuberosum, MapMan bin assignment (Mercator4 v7, UniTato)

Identifier: 7.12.1.1.2
Parent bin: Coenzyme metabolism > iron-sulfur cluster assembly machinery > plastidial SUF system > assembly phase
Child terms with annotated genes: 7 > 12 > 1 > 1 > 2 > 2 (2); Coenzyme metabolism > iron-sulfur cluster assembly machinery > plastidial SUF system > assembly phase > SUF-SE sulfur transfer complex > cysteine desulfurase component *(NFS2) (1)

7 > 12 > 1 > 1 > 2 > 2 (2):
- Soltu.DM.03G025630
- Soltu.DM.05G010060

Coenzyme metabolism > iron-sulfur cluster assembly machinery > plastidial SUF system > assembly phase > SUF-SE sulfur transfer complex > cysteine desulfurase component *(NFS2) (1):
- Soltu.DM.05G025550
